L-serine biosynthesis in Neolamprologus brichardi

Class: Amino-acid biosynthesis. Proteins placed by automatic annotation (unreviewed entries).

Sub-pathway: L-serine from 3-phospho-D-glycerate
Step 2 of 3: phosphoserine transaminase (EC 2.6.1.52). Genes: ENSNBRG00000022058.1 (A0A3Q4HY45)
  O-phospho-L-serine + 2-oxoglutarate = 3-phosphooxypyruvate + L-glutamate [RHEA:14329]
  4-(phosphooxy)-L-threonine + 2-oxoglutarate = (R)-3-hydroxy-2-oxo-4-phosphooxybutanoate + L-glutamate [RHEA:16573]
Step 3 of 3: phosphoserine phosphatase (EC 3.1.3.3). Genes: ENSNBRG00000008498.1 (A0A3Q4GMT5)
  O-phospho-L-serine + H2O = L-serine + phosphate [RHEA:21208]
  O-phospho-D-serine + H2O = D-serine + phosphate [RHEA:24873]
Step 3 of 3: phosphoserine phosphatase (EC 3.1.3.3). Genes: ENSNBRG00000008498.1 (A0A3Q4H3H3)
  O-phospho-D-serine + H2O = D-serine + phosphate [RHEA:24873]
  O-phospho-L-serine + H2O = L-serine + phosphate [RHEA:21208]
